# Protein homeostasis > proteolysis > serine-type peptidase activities > S9-class plastidial glutamyl peptidase (CGEP)

Organism: Triticum dicoccoides
Source: MapMan bin assignment (PLAZA 5.0)

Genes assigned to this bin (4):
LOC119285514, LOC119296328, TRIDC2AG011000, TRIDC2BG013480

Identifier: 19.4.2.10
Parent bin: Protein homeostasis > proteolysis > serine-type peptidase activities
